Valine, leucine and isoleucine degradation in unclassified Collinsella (metagenomic species pangenome msp_1159)
Subsystem of Gut microbiome atlas model msp_1159, a genome-scale metabolic model of unclassified Collinsella (metagenomic species pangenome msp_1159). It holds 4 reactions.
The model file names no subsystems; reactions are grouped by the subsystem or pathway that their identifiers have in BiGG, VMH, KEGG or MetaCyc, so a group may be only a fragment of its pathway.

1. L-Leucine:2-oxoglutarate aminotransferase (rxn00806), EC 2.6.1.42, 2.6.1.6, 2.6.1.67
   2-Oxoglutarate + L-Leucine ⇌ L-Glutamate + 4MOP  (cytosol)

2. L-Valine:2-oxoglutarate aminotransferase (rxn00903), EC 2.6.1.42, 2.6.1.6
   2-Oxoglutarate + L-Valine ⇌ L-Glutamate + 3-Methyl-2-oxobutanoate  (cytosol)

3. L-Isoleucine:2-oxoglutarate aminotransferase (rxn01575), EC 2.6.1.42
   2-Oxoglutarate + L-Isoleucine ⇌ L-Glutamate + 3MOP  (cytosol)

4. (S)-Methylmalonate semialdehyde:NAD+ oxidoreductase (rxn02729), EC 1.2.1.3
   H2O + NAD + 3-Oxo-2-methylpropanoate → NADH + 2 H+ + Methylmalonate  (cytosol)